Organism: Cardamine hirsuta
Source: MapMan bin assignment (PLAZA 5.0)

Genes assigned to this bin (1):
- CARHR206520

MapMan bin: Cytoskeleton organisation > microtubular network > microtubule Tubulin heterodimer formation > gamma-Tubulin Ring Complex (gamma-TuRC) > component GCP3
Identifier: 20.1.2.1.3
Parent bin: Cytoskeleton organisation > microtubular network > microtubule Tubulin heterodimer formation > gamma-Tubulin Ring Complex (gamma-TuRC)
